Hexose metabolism in Roseivivax halotolerans

Class: Carbohydrate metabolism. Proteins placed by automatic annotation (unreviewed entries).

Member: aldose 1-epimerase (EC 5.1.3.3). Genes: SAMN05421853_11836 (A0A1I6AFC7)
  alpha-D-glucose = beta-D-glucose [RHEA:10264]
